# Rtn2
Organism: Mus musculus (translated from human by orthology)
Identifier: O70622
Protein name: Reticulon-2

Regulation collected from pathway and interaction resources:
Ar (Androgen receptor) regulates transcription of Rtn2 [HTRIdb; PMID 20610535]
Binding partners, no direction known: Rtn4 [HINT, IntAct; PMID 33961781, 35271311]